Organism: Rattus norvegicus (translated from human by orthology)

Regulation collected from pathway and interaction resources:
- Src (Proto-oncogene tyrosine-protein kinase Src) acts on [this gene product] [ACSN; PMID 16099633, 17496910, 19734908, 22203675, 22370635]
- Vcam1 (Vascular cell adhesion protein 1) acts on [this gene product] [CellTalkDB, Fantom5, STRING, connectomeDB2020, iTALK; PMID 10926928, 10209034]
- A0A8I6A1G8 acts on [this gene product] [CellTalkDB, EMBRACE, Fantom5, STRING, iTALK; PMID 32196115]
- A6J7C8 acts on [this gene product] [CellTalkDB, Cellinker, EMBRACE, Fantom5, Ramilowski2015, STRING, connectomeDB2020, iTALK; PMID 10816592]
- Adam12 activates [this gene product] [CellTalkDB, EMBRACE, Fantom5, HPMR, Ramilowski2015, STRING, Wang, connectomeDB2020, iTALK; PMID 10944520]
- Adam15 (Disintegrin and metalloproteinase domain-containing protein 15) activates [this gene product] [CellTalkDB, EMBRACE, Fantom5, HPMR, Ramilowski2015, STRING, Wang, connectomeDB2020, iTALK; PMID 10944520]
- Adam2 acts on [this gene product] [CellTalkDB, Cellinker, Fantom5, Ramilowski2015, STRING, connectomeDB2020, iTALK; PMID 21060781]
- Csf2 (Granulocyte-macrophage colony-stimulating factor) acts on [this gene product] [CellTalkDB, Fantom5, STRING, iTALK; PMID 32196115]
- Csk (Tyrosine-protein kinase CSK) activates [this gene product] [Adhesome; PMID 10592173]
- Fn1 activates [this gene product] [CellTalkDB, Cellinker, EMBRACE, Fantom5, Ramilowski2015, STRING, Wang, connectomeDB2020, iTALK; PMID 11839764]
- Plg activates [this gene product] [CellTalkDB, EMBRACE, Fantom5, HPMR, Ramilowski2015, Wang, connectomeDB2020, iTALK; PMID 15247268]
- Spp1 (Osteopontin) activates [this gene product] [CellTalkDB, Fantom5, HPRD, Ramilowski2015, Wang, connectomeDB2020, iTALK; PMID 10593924]
- Svep1 acts on [this gene product] [Guide2Pharma; PMID 22654117]
- Tnc activates [this gene product] [CellTalkDB, EMBRACE, Fantom5, STRING, Wang, iTALK; PMID 32196115]
- Vegfa acts on [this gene product] [CellTalkDB, Fantom5, STRING, iTALK; PMID 17363377]
- Vegfc (Vascular endothelial growth factor C) acts on [this gene product] [CellTalkDB, EMBRACE, Fantom5, STRING, iTALK; PMID 15590642]
- Vegfd acts on [this gene product] [CellTalkDB, Cellinker, Fantom5, HPRD, Ramilowski2015, STRING, connectomeDB2020, iTALK; PMID 15590642]
- Vwf activates [this gene product] [Cellinker, Wang; PMID 10816592]
- Signalling regulators without a cited paper, each activates [this gene product]: A0A8I6G4F0, A6I359, A6ID49, A6JH29, A6JKB7, A6K5S7, A6KIE5, A6KMB1, Chad, Col11a1, Col1a1, Col1a2, Col2a1, Col3a1, Col4a1, Col4a2, Col4a4, Col4a6, Col5a1, Col5a2, Col5a3, Col6a2, Col6a3, Col6a6, Comp, Lama1, Lama2, Lamb1, Lamc1, Lamc2, Lamc3, Reln, Thbs1, Thbs2, Thbs4, Tnn, Vtn [Wang]; Mylk [Cui2007, Wang]
- Signalling regulators without a cited paper, each inhibits [this gene product]: A6ICC9 [Cui2007, Wang]; Cbl [Wang]
- A6J1K2 induces transcription of [this gene product] [TRRUST, DoRothEA confidence D; PMID 23139255]
- Meis1 induces transcription of [this gene product] [TRRUST, DoRothEA confidence D; PMID 23139255]
- Binding partners, no direction known: A6KCT9 [Adhesome, InnateDB, Wang; PMID 21060781]; Itgb1 [Adhesome, BioGRID, HINT, HPRD, Wang; PMID 10593924, 11462216, 11668187, 8245132, 18230652, 33961781, 8798654]

Target: Itga9
Identifier: D3ZN51